Gut microbiome atlas model msp_0996: Glycerolipid metabolism
Organism: unclassified Clostridiales 4 (metagenomic species pangenome msp_0996)
9 reactions.
The model file names no subsystems; reactions are grouped by the subsystem or pathway that their identifiers have in BiGG, VMH, KEGG or MetaCyc, so a group may be only a fragment of its pathway.

reaction | equation | compartment | EC | gene rule | PMID
Glycerol:NAD+ oxidoreductase | NADH + H+ + D-Glyceraldehyde => NAD + Glycerol | cytosol | 1.1.1.1, 1.1.1.2, 1.1.1.21, 1.1.1.72 | - | -
Glycerol:NADP+ oxidoreductase | NADPH + H+ + D-Glyceraldehyde => NADP + Glycerol | cytosol | 1.1.1.1, 1.1.1.2, 1.1.1.21, 1.1.1.72 | - | -
Glycerol-ester acylhydrolase | H2O + Glyceride => Carboxylic acid + H+ + Glycerol | cytosol | 3.1.1.23, 3.1.1.79 | - | -
acyl-CoA:sn-glycerol-3-phosphate 1-O-acyltransferase | Glycerol-3-phosphate + Acyl-CoA => CoA + 1-Acyl-sn-glycerol 3-phosphate | cytosol | 2.3.1.15 | - | -
1-acylglycerol-3-phosphate O-acyltransferase | 1-Acyl-sn-glycerol 3-phosphate + Acyl-CoA => CoA + 1,2-diacyl-sn-glycerol 3-phosphate | cytosol | 2.3.1.51 | - | -
ATP:1,2-diacylglycerol 3-phosphotransferase | ATP + 1,2-Diacyl-sn-glycerol => ADP + 1,2-diacyl-sn-glycerol 3-phosphate | cytosol | 2.7.1.107 | - | -
UDPglucose:1,2-diacylglycerol 3-D-glucosyltransferase | UDP-glucose + 1,2-Diacyl-sn-glycerol <=> UDP + Glcbeta1->3acyl2Gro | cytosol | 2.4.1.157 | - | -
Diglucosyl diacylglycerol synthase | UDP-glucose + Glcbeta1->3acyl2Gro <=> UDP + Diglucosyl-diacylglycerol | cytosol | 2.4.1.- | - | -
Phosphatidylglycerol:membrane-derived-oligosaccharide-D-glucose | Phosphatidylglycerol + Diglucosyl-diacylglycerol <=> 1,2-Diacyl-sn-glycerol + Glycerophosphoglycoglycerolipid | cytosol | 2.7.8.20 | - | -